A KEGG organism pathway
Organism: Burkholderia dolosa (Prokaryotes > Bacteria > Betaproteobacteria > Burkholderia)
Derived from the reference map by orthology, which does not show that the pathway is active here.

## Reaction sequence 1 (genes listed for only part of it)
1. Sulfate <=> Adenylyl sulfate. ATP + Sulfate <=> Diphosphate + Adenylyl sulfate (R00529, EC 2.7.7.4). Catalysed by sulfate adenylyltransferase subunit 1: cysN (AK34_608); sulfate adenylyltransferase subunit 2: cysD (AK34_607).
2. Adenylyl sulfate => 3'-Phosphoadenylyl sulfate. Reaction R00509. No gene is listed for this step.
3. 3'-Phosphoadenylyl sulfate => Sulfite. Thioredoxin + 3'-Phosphoadenylyl sulfate <=> Thioredoxin disulfide + Sulfite + Adenosine 3',5'-bisphosphate (R02021, EC 1.8.4.8). Catalysed by phosphoadenosine phosphosulfate reductase: AK34_606.
4. Sulfite <=> Hydrogen sulfide. Hydrogen sulfide + 3 NADP+ + 3 H2O <=> Sulfite + 3 NADPH + 3 H+ (R00858, EC 1.8.1.2). Catalysed by sulfite reductase (NADPH) flavoprotein alpha-component: AK34_3910; sulfite reductase (NADPH) hemoprotein beta-component: AK34_604.

## Reaction sequence 2 (genes listed for only part of it)
1. S,S-Dimethyl-beta-propiothetin => 3-(Methylthio)propanoate. Reaction R10333. No gene is listed for this step.
2. 3-(Methylthio)propanoate => 3-(Methylthio)propanoyl-CoA. ATP + 3-(Methylthio)propanoate + CoA <=> AMP + Diphosphate + 3-(Methylthio)propanoyl-CoA (R10820, EC 6.2.1.44). Catalysed by 3-(methylthio)propionyl---CoA ligase: AK34_1217, AK34_4096.
3. 3-(Methylthio)propanoyl-CoA => 3-(Methylthio)acryloyl-CoA. 3-(Methylthio)propanoyl-CoA + Acceptor <=> 3-(Methylthio)acryloyl-CoA + Reduced acceptor (R11130, EC 1.3.99.41). Catalysed by 3-(methylsulfanyl)propanoyl-CoA dehydrogenase: AK34_368, AK34_5294.
4. 3-(Methylthio)acryloyl-CoA => Methanethiol + Acetaldehyde. Reaction R10936. No gene is listed for this step.

## Further reactions
* L-Serine => O-Acetyl-L-serine. L-Serine + Acetyl-CoA <=> O-Acetyl-L-serine + CoA (R00586, EC 2.3.1.30). Catalysed by serine O-acetyltransferase: cysE (AK34_1021), AK34_4932.
* O-Succinyl-L-homoserine + Hydrogen sulfide => Succinate + L-Homocysteine. O-Succinyl-L-homoserine + Hydrogen sulfide <=> L-Homocysteine + Succinate (R01288, EC 2.5.1.-). Catalysed by O-succinylhomoserine sulfhydrylase: metZ (AK34_4462).
* Hydrogen sulfide => Polysulfide. n Hydrogen sulfide + n Quinone <=> Polysulfide + n Hydroquinone (R10152, EC 1.8.5.4). Catalysed by sulfide:quinone oxidoreductase: AK34_1362, AK34_1700.
* Methanethiol => Hydrogen sulfide. Methanethiol + Oxygen + H2O <=> Hydrogen sulfide + Formaldehyde + Hydrogen peroxide (R01851, EC 1.8.3.4). Catalysed by methanethiol oxidase: AK34_511.
* Thiosulfate => Sulfite. Thiosulfate + Cyanide ion <=> Sulfite + Thiocyanate (R01931, EC 2.8.1.1). Catalysed by thiosulfate/3-mercaptopyruvate sulfurtransferase: AK34_4544.
* L-Homoserine => O-Succinyl-L-homoserine. Succinyl-CoA + L-Homoserine <=> CoA + O-Succinyl-L-homoserine (R01777, EC 2.3.1.46). Catalysed by homoserine O-acetyltransferase/O-succinyltransferase: metX (AK34_3149).
* Alkanesulfonate => Sulfite. Alkanesulfonate + Reduced FMN + Oxygen <=> Aldehyde + FMN + Sulfite + H2O (R07210, EC 1.14.14.5). Catalysed by FMN reductase: AK34_3401; alkanesulfonate monooxygenase: ssuD (AK34_1604), AK34_3944, AK34_4119.
* Methanesulfonic acid => Sulfite. Methanesulfonic acid + Reduced FMN + Oxygen <=> FMN + Sulfite + H2O + Formaldehyde (R10206, EC 1.14.14.34, 1.14.14.5). Catalysed by FMN reductase: AK34_3401; alkanesulfonate monooxygenase: ssuD, AK34_3944, AK34_4119.

## Other genes on the map
* AK34_162: sulfate ABC transporter, sulfate-binding family protein [K02048]
* AK34_1493: sulfate ABC transporter, sulfate-binding family protein [K23163]
* cysT (AK34_1492): sulfate ABC transporter, permease protein CysT [K02046]
* cysW (AK34_1491): sulfate ABC transporter, permease protein CysW [K02047]
* cysA (AK34_1490): sulfate ABC transporter, ATP-binding family protein [K02045; EC 7.3.2.3]
* tauA (AK34_222): taurine ABC transporter, periplasmic binding protein [K15551]
* AK34_224: binding--dependent transport system inner membrane component family protein [K15552]
* AK34_223: ABC transporter family protein [K10831; EC 7.6.2.7]
* AK34_1146: NMT1-like family protein [K15553]
* AK34_1624: ABC transporter, substrate-binding, aliphatic sulfonates family protein [K15553]
* AK34_3815: ABC transporter, substrate-binding, aliphatic sulfonates family protein [K15553]
* AK34_3943: ABC transporter, substrate-binding, aliphatic sulfonates family protein [K15553]
* AK34_4121: NMT1-like family protein [K15553]
* AK34_4125: ABC transporter, substrate-binding, aliphatic sulfonates family protein [K15553]
* AK34_4304: NMT1-like family protein [K15553]
* AK34_4309: ABC transporter, substrate-binding, aliphatic sulfonates family protein [K15553]
* AK34_4366: ABC transporter, substrate-binding, aliphatic sulfonates family protein [K15553]
* AK34_4812: NMT1-like family protein [K15553]
* AK34_5665: substrate binding domain of ABC-type glycine betaine transport system family protein [K15553]
* AK34_1145: binding--dependent transport system inner membrane component family protein [K15554]
* AK34_1603: binding--dependent transport system inner membrane component family protein [K15554]
* AK34_4122: binding--dependent transport system inner membrane component family protein [K15554]
* AK34_4365: binding--dependent transport system inner membrane component family protein [K15554]
* AK34_5662: binding--dependent transport system inner membrane component family protein [K15554]
* AK34_1144: ABC transporter family protein [K15555; EC 7.6.2.14]
* AK34_1602: ABC transporter family protein [K15555; EC 7.6.2.14]
* AK34_4123: ABC transporter family protein [K15555; EC 7.6.2.14]
* AK34_4364: ABC transporter family protein [K15555; EC 7.6.2.14]
* AK34_5664: ABC transporter family protein [K15555; EC 7.6.2.14]

This pathway is Sulfur metabolism - Burkholderia dolosa.
KEGG pathway bdl00920
Class: Metabolism > Energy metabolism

Sulfur is an essential element for life and the metabolism of organic sulfur compounds plays an important role in the global sulfur cycle. Sulfur occurs in various oxidation states ranging from +6 in sulfate to -2 in sulfide (H2S). Sulfate reduction can occur in both an energy consuming assimilatory pathway and an energy producing dissimilatory pathway. The assimilatory pathway, which is found in a wide range of organisms, produces reduced sulfur compounds for the biosynthesis of S-containing amino acids and does not lead to direct excretion of sulfide. In the dissimilatory pathway, which is restricted to obligatory anaerobic bacterial and archaeal lineages, sulfate (or sulfur) is the terminal electron acceptor of the respiratory chain producing large quantities of inorganic sulfide. Both pathways start from the activation of sulfate by reaction with ATP to form adenylyl sulfate (APS). In the assimilatory pathway APS is converted to 3'-phosphoadenylyl sulfate (PAPS) and then reduced to sulfite, and sulfite is further reduced to sulfide by the assimilatory sulfite reductase. In the dissimilatory pathway APS is directly reduced to sulfite, and sulfite is further reduced to sulfide by the dissimilatory sulfite reductase. The capacity for oxidation of sulfur is quite widespread among bacteria and archaea, comprising phototrophs and chemolithoautotrophs. The SOX (sulfur-oxidation) system is a well-known sulfur oxidation pathway and is found in both photosynthetic and non-photosynthetic sulfur-oxidizing bacteria. Green sulfur bacteria and purple sulfur bacteria carry out anoxygenic photosynthesis with reduced sulfur compounds such as sulfide and elemental sulfur, as well as thiosulfate (in some species with the SOX system), as the electron donor for photoautotrophic growth. In some chemolithoautotrophic sulfur oxidizers (such as Thiobacillus denitrificans), it has been suggested that dissimilatory sulfur reduction enzymes operate in the reverse direction, forming a sulfur oxidation pathway from sulfite to APS and then to sulfate.
